Organism: Trichomonas vaginalis G3. Proteins placed by automatic annotation (unreviewed entries).

Sub-pathway: N-acetyl-alpha-D-glucosamine 1-phosphate from alpha-D-glucosamine 6-phosphate (route I)
Step 1 of 2: glucosamine-phosphate N-acetyltransferase (EC 2.3.1.4). Genes: TVAG_094840 (A2FWB3)
  D-glucosamine 6-phosphate + acetyl-CoA = N-acetyl-D-glucosamine 6-phosphate + CoA + H(+) [RHEA:10292]

Not placed at a step:
Other members. Genes: TVAG_302580 (A2EGT3)

Pathway: UDP-N-acetyl-alpha-D-glucosamine biosynthesis (nucleotide-sugar biosynthesis) in Trichomonas vaginalis G3.
